Organism: Vibrio astriarenae. Proteins placed by automatic annotation (unreviewed entries).

Sub-pathway: dTMP from thymine
Step 1 of 2: thymidine phosphorylase (EC 2.4.2.4); pyrimidine-nucleoside phosphorylase (EC 2.4.2.2). Genes: deoA (GT360_11620, A0A7Z2T4F4)
  thymidine + phosphate = 2-deoxy-alpha-D-ribose 1-phosphate + thymine [RHEA:16037]

Pathway: dTMP biosynthesis via salvage pathway (pyrimidine metabolism) in Vibrio astriarenae.
